A KEGG organism pathway
Organism: Thermomicrobium roseum (Prokaryotes > Bacteria > Thermomicrobiota > Thermomicrobium)
Projected from a reference pathway through KEGG orthologs, so not all of it need apply to this organism.
Only part of this genome's gene assignments is listed here.

[Reactions]
  1D-myo-Inositol 3-phosphate => myo-Inositol. 1D-myo-Inositol 3-phosphate + H2O <=> myo-Inositol + Orthophosphate (R01187, EC 3.1.3.25). Catalysed by myo-inositol-1(or 4)-monophosphatase: trd_0178.
  Inositol 1-phosphate => myo-Inositol. Inositol 1-phosphate + H2O <=> myo-Inositol + Orthophosphate (R01185, EC 3.1.3.25). Catalysed by myo-inositol-1(or 4)-monophosphatase: trd_0178.
  Glycerone phosphate => D-Glyceraldehyde 3-phosphate. D-Glyceraldehyde 3-phosphate <=> Glycerone phosphate (R01015, EC 5.3.1.1). Catalysed by triosephosphate isomerase (TIM): tpiA (trd_0780).
  myo-Inositol 4-phosphate => myo-Inositol. myo-Inositol 4-phosphate + H2O <=> myo-Inositol + Orthophosphate (R01186, EC 3.1.3.25). Catalysed by myo-inositol-1(or 4)-monophosphatase: trd_0178.
  D-Glucose 6-phosphate <=> 1D-myo-Inositol 3-phosphate (R07324, EC 5.5.1.4). Catalysed by myo-inositol-1-phosphate synthase: trd_0655.

This pathway is Inositol phosphate metabolism - Thermomicrobium roseum.
KEGG pathway tro00562
Class: Metabolism > Carbohydrate metabolism
